Fatty acid beta-oxidation in Actinomadura darangshiensis

Class: Lipid metabolism. Proteins placed by automatic annotation (unreviewed entries).

Member: 3-hydroxyacyl-CoA dehydrogenase (EC 1.1.1.35). Genes: E1293_25235 (A0A4R5AWU6)
  a (3S)-3-hydroxyacyl-CoA + NAD(+) = a 3-oxoacyl-CoA + NADH + H(+) [RHEA:22432]
Other members. Genes: E1293_41210 (A0A4R4ZZZ1)
